Wybutosine-tRNA(Phe) biosynthesis in Rhagologus leucostigma

Class: tRNA modification. Proteins placed by automatic annotation (unreviewed entries).

Member: tRNA(Phe) 7-[(3-amino-3-carboxypropyl)-4-demethylwyosine(37)-N(4)]-methyltransferase (EC 2.1.1.282). Genes: Tyw3 (RHALEU_R04137, A0A7K8CCI3)
  4-demethyl-7-[(3S)-3-amino-3-carboxypropyl]wyosine(37) in tRNA(Phe) + S-adenosyl-L-methionine = 7-[(3S)-3-amino-3-carboxypropyl]wyosine(37) in tRNA(Phe) + S-adenosyl-L-homocysteine + H(+) [RHEA:36635]
Member: tRNA(Phe) {7-[3-amino-3-(methoxycarbonyl)propyl]wyosine(37)-N}-methoxycarbonyltransferase (EC 2.3.1.231); tRNA(Phe) [7-(3-amino-3-carboxypropyl)wyosine(37)-O]-methyltransferase (EC 2.1.1.290). Genes: Lcmt2 (RHALEU_R08828, A0A7K8BJR4)
  7-[(3S)-(3-amino-3-methoxycarbonyl)propyl]wyosine(37) in tRNA(Phe) + S-adenosyl-L-methionine + CO2 = wybutosine(37) in tRNA(Phe) + S-adenosyl-L-homocysteine + 2 H(+) [RHEA:37119]
  7-[(3S)-3-amino-3-carboxypropyl]wyosine(37) in tRNA(Phe) + S-adenosyl-L-methionine = 7-[(3S)-(3-amino-3-methoxycarbonyl)propyl]wyosine(37) in tRNA(Phe) + S-adenosyl-L-homocysteine [RHEA:36903]
Other members. Genes: Tyw1 (RHALEU_R07161, A0A7K8C3D0)
